Lipopolysaccharide Biosynthesis / Recycling in Pseudomonas sagittaria JCM 18195
Subsystem of EMBL GEMs Pseudomonas sagittaria JCM 18195, a genome-scale metabolic model of Pseudomonas sagittaria JCM 18195. It holds 33 reactions and 22 genes.
The model file names no subsystems; reactions are grouped by the subsystem or pathway that their identifiers have in BiGG, VMH, KEGG or MetaCyc, so a group may be only a fragment of its pathway.

1. KDO(2)-lipid IV A transport via ABC system (periplasm to extracellular) (K2L4Aabctex)
   ATP [cytosol] + H2O [cytosol] + KDO(2)-lipid IV(A) [periplasm] => ADP [cytosol] + H+ [cytosol] + Phosphate [cytosol] + KDO(2)-lipid IV(A) [extracellular space]

2. 3-deoxy -D-manno-octulosonic -acid 8-phosphate synthase (KDOPS), EC 2.5.1.55
   D-Arabinose 5-phosphate + H2O + Phosphoenolpyruvate => 3-Deoxy-D-manno-octulosonate 8-phosphate + Phosphate  (cytosol)
   Genes: WP_092430904.1

3. 3-deoxy-manno-octulosonate-8-phosphatase (KDOPP), EC 3.1.3.45
   H2O + 3-Deoxy-D-manno-octulosonate 8-phosphate => 3-Deoxy-D-manno-2-octulosonate + Phosphate  (cytosol)
   Genes: WP_092427348.1

4. 3-deoxy-manno-octulosonate cytidylyltransferase (KDOCT2), EC 2.7.7.38
   CTP + 3-Deoxy-D-manno-2-octulosonate => CMP-3-deoxy-D-manno-octulosonate + Diphosphate  (cytosol)
   Genes: WP_092431277.1

5. 3-deoxy-D-manno-octulosonic acid transferase (MOAT), EC 2.4.99.12
   CMP-3-deoxy-D-manno-octulosonate + 2,3,2'3'-Tetrakis(beta-hydroxymyristoyl)-D-glucosaminyl-1,6-beta-D-glucosamine 1,4'-bisphosphate => CMP + H+ + KDO-lipid IV(A)  (cytosol)
   Genes: WP_092430248.1

6. 3-deoxy-D-manno-octulosonic acid transferase (MOAT2), EC 2.4.99.13
   CMP-3-deoxy-D-manno-octulosonate + KDO-lipid IV(A) => CMP + H+ + KDO(2)-lipid IV(A)  (cytosol)
   Genes: WP_092430248.1

7. Endotoxin Synthesis (lauroyl transferase) (EDTXS1), EC 2.3.1.241
   Dodecanoyl-ACP (n-C12:0ACP) + KDO(2)-lipid IV(A) => Acyl carrier protein + KDO(2)-lipid IV(A) with laurate  (cytosol)
   Genes: WP_092432932.1

8. UDP-N-acetylglucosamine acyltransferase (UAGAAT), EC 2.3.1.129
   (R)-3-Hydroxytetradecanoyl-[acyl-carrier protein] + UDP-N-acetyl-D-glucosamine <=> Acyl carrier protein + UDP-3-O-(3-hydroxytetradecanoyl)-N-acetylglucosamine  (cytosol)
   Genes: WP_092430884.1 or (WP_090307873.1 and WP_092430884.1)

9. UDP-3-O-acetylglucosamine deacetylase (UHGADA), EC 3.5.1.108
   H2O + UDP-3-O-(3-hydroxytetradecanoyl)-N-acetylglucosamine => Acetate + UDP-3-O-(3-hydroxytetradecanoyl)-D-glucosamine  (cytosol)
   Genes: WP_092427203.1

10. UDP-3-O-(3-hydroxymyristoyl)glucosamine acyltransferase (U23GAAT), EC 2.3.1.191
   (R)-3-Hydroxytetradecanoyl-[acyl-carrier protein] + UDP-3-O-(3-hydroxytetradecanoyl)-D-glucosamine => Acyl carrier protein + H+ + UDP-2,3-bis(3-hydroxytetradecanoyl)glucosamine  (cytosol)
   Genes: WP_092430882.1

11. Lipid A disaccaride synthase (LPADSS), EC 2.4.1.182
   2,3-Bis(3-hydroxytetradecanoyl)-beta-D-glucosaminyl 1-phosphate + UDP-2,3-bis(3-hydroxytetradecanoyl)glucosamine => H+ + Lipid A Disaccharide + UDP  (cytosol)
   Genes: WP_092430886.1

12. Tetraacyldisaccharide 4'kinase (TDSK), EC 2.7.1.130
   ATP + Lipid A Disaccharide => ADP + H+ + 2,3,2'3'-Tetrakis(beta-hydroxymyristoyl)-D-glucosaminyl-1,6-beta-D-glucosamine 1,4'-bisphosphate  (cytosol)
   Genes: WP_092431276.1

13. UDP-sugar hydrolase (USHD), EC 3.6.1.54
   H2O + UDP-2,3-bis(3-hydroxytetradecanoyl)glucosamine => 2 H+ + 2,3-Bis(3-hydroxytetradecanoyl)-beta-D-glucosaminyl 1-phosphate + UMP  (cytosol)
   Genes: WP_092429009.1 or WP_092431104.1

14. Endotoxin Synthesis (myristoyl transferase) (EDTXS2), EC 2.3.1.243
   KDO(2)-lipid IV(A) with laurate + Myristoyl-ACP (n-C14:0ACP) => Acyl carrier protein + KDO(2)-lipid (A)  (cytosol)

15. Heptosyltransferase I (LPS core synthesis) (HEPT1), EC 2.4
   ADP-L-glycero-D-manno-heptose + KDO(2)-lipid (A) => ADP + H+ + Heptosyl-kdo2-lipidA  (cytosol)
   Genes: WP_092430211.1

16. Heptosyltransferase II (LPS core synthesis) (HEPT2), EC 2
   ADP-L-glycero-D-manno-heptose + Heptosyl-kdo2-lipidA => ADP + H+ + Heptosyl-heptosyl-kdo2-lipidA  (cytosol)
   Genes: WP_092430209.1

17. LPS heptose kinase I (LPS core synthesis) (HEPK1)
   ATP + Heptosyl-heptosyl-kdo2-lipidA => ADP + H+ + Phospho-heptosyl-heptosyl-kdo2-lipidA  (cytosol)
   Genes: WP_092430215.1

18. Heptosyltransferase III (LPS core synthesis) (HEPT3)
   ADP-L-glycero-D-manno-heptose + Phospho-heptosyl-heptosyl-kdo2-lipidA => ADP + H+ + Heptosyl-phospho-heptosyl-heptosyl-kdo2-lipidA  (cytosol)

19. LPS heptose kinase II (LPS core synthesis) (HEPK2)
   ATP + Heptosyl-phospho-heptosyl-heptosyl-kdo2-lipidA => ADP + H+ + Phospho-heptosyl-phospho-heptosyl-heptosyl-kdo2-lipidA  (cytosol)

20. 3-deoxy-D-manno-octulosonic acid transferase III (LPS core biosynthesis) (MOAT3C)
   CMP-3-deoxy-D-manno-octulosonate + Phospho-heptosyl-phospho-heptosyl-heptosyl-kdo2-lipidA => CMP + H+ + Kdo-phospho-heptosyl-phospho-heptosyl-heptosyl-kdo2-lipidA  (cytosol)

21. Rhamnosyltransferase I (LPS core biosynthesis) (RHAT1)
   DTDP-L-rhamnose + Kdo-phospho-heptosyl-phospho-heptosyl-heptosyl-kdo2-lipidA => DTDP + H+ + Inner core oligosaccharide lipid A (E coli)  (cytosol)

22. Glucosyltransferase I (LPS core synthesis) (GLCTR1)
   Inner core oligosaccharide lipid A (E coli) + UDPglucose => Glucosyl-inner core oligosaccharide lipid A + H+ + UDP  (cytosol)
   Genes: WP_092430213.1

23. Galactosyltransferase I (LPS core synthesis) (GALT1)
   Glucosyl-inner core oligosaccharide lipid A + UDPglucose => Galactosyl-glucosyl-inner core oligosaccharide lipid A + H+ + UDP  (cytosol)

24. Glucosyltransferase II (LPS core synthesis) (GLCTR2)
   Galactosyl-glucosyl-inner core oligosaccharide lipid A + UDPglucose => Glucosyl-galactosyl-glucosyl-inner core oligosaccharide lipid A + H+ + UDP  (cytosol)

25. Glucosyltransferase III (LPS core synthesis) (GLCTR3)
   Glucosyl-galactosyl-glucosyl-inner core oligosaccharide lipid A + UDPglucose => Glucosyl-glucosyl-galactosyl-glucosyl-inner core oligosaccharide lipid A + H+ + UDP  (cytosol)

26. Heptosyltransferase IV (LPS core synthesis) (HEPT4), EC 2.4.1.56
   ADP-L-glycero-D-manno-heptose + Glucosyl-glucosyl-galactosyl-glucosyl-inner core oligosaccharide lipid A => ADP + Core oligosaccharide lipid A + H+  (cytosol)

27. Core oligosaccharide lipid A transport via ABC system (periplasm) (COLIPAabcpp)
   ATP [cytosol] + Core oligosaccharide lipid A [cytosol] + H2O [cytosol] => ADP [cytosol] + H+ [cytosol] + Phosphate [cytosol] + Core oligosaccharide lipid A [periplasm]
   Genes: WP_092433852.1

28. Core oligosaccharide lipid A transport via vector (periplasm to extracellular) (COLIPAtex)
   Core oligosaccharide lipid A [periplasm] => Core oligosaccharide lipid A [extracellular space]

29. Sedoheptulose 7-phosphate isomerase (S7PI), EC 5.3.1.28
   Sedoheptulose 7-phosphate => D-Glycero-D-manno-heptose 7-phosphate  (cytosol)
   Genes: WP_090305933.1 or WP_092433390.1

30. D-glycero-D-manno-heptose 7-phosphate kinase (GMHEPK)
   ATP + D-Glycero-D-manno-heptose 7-phosphate => ADP + D-Glycero-D-manno-heptose 1,7-bisphosphate + H+  (cytosol)
   Genes: WP_092430239.1

31. D-glycero-D-manno-heptose 1,7-bisphosphate phosphatase (GMHEPPA)
   D-Glycero-D-manno-heptose 1,7-bisphosphate + H2O => D-Glycero-D-manno-heptose 1-phosphate + Phosphate  (cytosol)
   Genes: WP_092431287.1

32. D-glycero-D-manno-hepose 1-phosphate adenyltransferase (GMHEPAT), EC 2.7.7.70
   ATP + D-Glycero-D-manno-heptose 1-phosphate + H+ => ADP-D-glycero-D-manno-heptose + Diphosphate  (cytosol)
   Genes: WP_092430239.1

33. ADP-D-glycero-D-manno-heptose epimerase (AGMHE), EC 5.1.3.20
   ADP-D-glycero-D-manno-heptose => ADP-L-glycero-D-manno-heptose  (cytosol)

Genes: WP_092433852.1, WP_092432932.1, WP_092430213.1, WP_092430239.1, WP_092431287.1, WP_092430215.1, WP_092430211.1, WP_092430209.1, WP_092431277.1, WP_092427348.1, WP_092430904.1, WP_092430886.1, WP_092430248.1, WP_090305933.1, WP_092433390.1, WP_092431276.1, WP_092430882.1, WP_092430884.1, WP_090307873.1, WP_092427203.1, WP_092429009.1, WP_092431104.1